L-histidine biosynthesis in Agromyces ramosus

Class: Amino-acid biosynthesis. Proteins placed by automatic annotation (unreviewed entries).

Sub-pathway: L-histidine from 5-phospho-alpha-D-ribose 1-diphosphate
Step 1 of 9: ATP phosphoribosyltransferase (EC 2.4.2.17). Genes: hisG (EV187_1914, A0A4Q7MDA6)
  1-(5-phospho-beta-D-ribosyl)-ATP + diphosphate = 5-phospho-alpha-D-ribose 1-diphosphate + ATP [RHEA:18473]
Step 2 of 9: phosphoribosyl-ATP diphosphatase (EC 3.6.1.31). Genes: hisE (EV187_1913, A0A4Q7MDR5)
  1-(5-phospho-beta-D-ribosyl)-ATP + H2O = 1-(5-phospho-beta-D-ribosyl)-5'-AMP + diphosphate + H(+) [RHEA:22828]
Step 3 of 9: phosphoribosyl-AMP cyclohydrolase (EC 3.5.4.19); phosphoribosyl-ATP diphosphatase (EC 3.6.1.31). Genes: hisI (EV187_1916, A0A4Q7MF79)
  1-(5-phospho-beta-D-ribosyl)-5'-AMP + H2O = 1-(5-phospho-beta-D-ribosyl)-5-[(5-phospho-beta-D-ribosylamino)methylideneamino]imidazole-4-carboxamide [RHEA:20049]
  1-(5-phospho-beta-D-ribosyl)-ATP + H2O = 1-(5-phospho-beta-D-ribosyl)-5'-AMP + diphosphate + H(+) [RHEA:22828]
Step 4 of 9: 1-(5-phosphoribosyl)-5-[(5-phosphoribosylamino)methylideneamino]imidazole-4-carboxamide isomerase (EC 5.3.1.16). Genes: hisA (EV187_0034, A0A4Q7MJ59)
  1-(5-phospho-beta-D-ribosyl)-5-[(5-phospho-beta-D-ribosylamino)methylideneamino]imidazole-4-carboxamide = 5-[(5-phospho-1-deoxy-D-ribulos-1-ylimino)methylamino]-1-(5-phospho-beta-D-ribosyl)imidazole-4-carboxamide [RHEA:15469]
Step 5 of 9: imidazole glycerol-phosphate synthase (EC 4.3.2.10). Genes: hisF (EV187_1915, A0A4Q7MDL8)
  5-[(5-phospho-1-deoxy-D-ribulos-1-ylimino)methylamino]-1-(5-phospho-beta-D-ribosyl)imidazole-4-carboxamide + L-glutamine = D-erythro-1-(imidazol-4-yl)glycerol 3-phosphate + 5-amino-1-(5-phospho-beta-D-ribosyl)imidazole-4-carboxamide + L-glutamate + H(+) [RHEA:24793]
Step 5 of 9: imidazole glycerol-phosphate synthase (EC 4.3.2.10); glutaminase (EC 3.5.1.2). Genes: hisH (EV187_0035, A0A4Q7MHE7)
  5-[(5-phospho-1-deoxy-D-ribulos-1-ylimino)methylamino]-1-(5-phospho-beta-D-ribosyl)imidazole-4-carboxamide + L-glutamine = D-erythro-1-(imidazol-4-yl)glycerol 3-phosphate + 5-amino-1-(5-phospho-beta-D-ribosyl)imidazole-4-carboxamide + L-glutamate + H(+) [RHEA:24793]
  L-glutamine + H2O = L-glutamate + NH4(+) [RHEA:15889]
Step 6 of 9: imidazoleglycerol-phosphate dehydratase (EC 4.2.1.19). Genes: hisB (EV187_0036, A0A4Q7MH35)
  D-erythro-1-(imidazol-4-yl)glycerol 3-phosphate = 3-(imidazol-4-yl)-2-oxopropyl phosphate + H2O [RHEA:11040]
Step 7 of 9: histidinol-phosphate transaminase (EC 2.6.1.9). Genes: hisC (EV187_0037, A0A4Q7MHI4)
  L-histidinol phosphate + 2-oxoglutarate = 3-(imidazol-4-yl)-2-oxopropyl phosphate + L-glutamate [RHEA:23744]
Step 9 of 9: histidinol dehydrogenase (EC 1.1.1.23). Genes: hisD (EV187_2270, A0A4Q7MEM2)
  L-histidinol + 2 NAD(+) + H2O = L-histidine + 2 NADH + 3 H(+) [RHEA:20641]
